Organism: Pandoraea iniqua. Proteins placed by automatic annotation (unreviewed entries).

Sub-pathway: 5-phospho-alpha-D-ribose 1-diphosphate from D-ribose 5-phosphate (route I)
Step 1 of 1: ribose-phosphate diphosphokinase (EC 2.7.6.1). Genes: prs (PIN31115_00851, A0A5E4SJH7)
  D-ribose 5-phosphate + ATP = 5-phospho-alpha-D-ribose 1-diphosphate + AMP + H(+) [RHEA:15609]

Sub-pathway: 5-phospho-alpha-D-ribose 1-diphosphate from D-ribose 5-phosphate (route II)
Step 3 of 3: ribose 1,5-bisphosphate phosphokinase (EC 2.7.4.23). Genes: phnN (PIN31115_00886, A0A5E4SNG6)
  alpha-D-ribose 1,5-bisphosphate + ATP = 5-phospho-alpha-D-ribose 1-diphosphate + ADP [RHEA:20109]
Step 3 of 3: ribose 1,5-bisphosphate phosphokinase (EC 2.7.4.23); thymidine phosphorylase (EC 2.4.2.4). Genes: phnN (PIN31115_03864, A0A5E4XHD6)
  alpha-D-ribose 1,5-bisphosphate + ATP = 5-phospho-alpha-D-ribose 1-diphosphate + ADP [RHEA:20109]
  thymidine + phosphate = 2-deoxy-alpha-D-ribose 1-phosphate + thymine [RHEA:16037]

Pathway: 5-phospho-alpha-D-ribose 1-diphosphate biosynthesis (metabolic intermediate biosynthesis) in Pandoraea iniqua.
